CTP biosynthesis via salvage pathway in Cryoendolithus antarcticus

Class: Pyrimidine metabolism. Proteins placed by automatic annotation (unreviewed entries).

Sub-pathway: CTP from cytidine
Step 1 of 3: uridine/cytidine kinase (EC 2.7.1.48). Genes: B0A48_16429 (A0A1V8SDZ9)
  uridine + ATP = UMP + ADP + H(+) [RHEA:16825]
  cytidine + ATP = CMP + ADP + H(+) [RHEA:24674]
Step 1 of 3: uridine/cytidine kinase (EC 2.7.1.48). Genes: B0A48_05010 (A0A1V8TEE1)
  cytidine + ATP = CMP + ADP + H(+) [RHEA:24674]
  uridine + ATP = UMP + ADP + H(+) [RHEA:16825]
